A KEGG organism pathway
Organism: Mesobacillus subterraneus (Prokaryotes > Bacteria > Bacilli > Mesobacillus)
Projected from a reference pathway through KEGG orthologs, so not all of it need apply to this organism.

## Interactions and regulation (reference wiring, genes placed by orthology)
* Orthophosphate is linked to LC048_03850 [phoR] (relation type not given).
* comX activates LC048_19455 [comP].
* LC048_19455 [comP] activates LC048_19450 [comA] by phosphorylation.
* Bacitracin/Ramoplanin A2/Vancomycin is linked to LC048_15765 [liaS] (relation type not given).
* LC048_15765 [liaS] activates LC048_15760 [liaR]/LC048_18105 [liaR] by phosphorylation.
* LC048_15760 [liaR]/LC048_18105 [liaR] induces expression of LC048_18125 [liaI], LC048_15765 [liaS] and LC048_15760 [liaR]/LC048_18105 [liaR].
* LC048_09175 [desK] activates LC048_09180 [desR] by phosphorylation.
* LC048_09180 [desR] induces expression of LC048_09170 [FAD6].
* walK activates yycF by phosphorylation.
* Bacitracin is linked to LC048_19135 [bceS] (relation type not given).
* LC048_19135 [bceS] activates LC048_19140 [bceR] by phosphorylation.
* LC048_19140 [bceR] induces expression of LC048_19130 [bceA].
* rpoN induces expression of LC048_04375 [pilA].
* The complex of LC048_12785 [cheA]/LC048_18740 [cheA] + LC048_05610 [mcp] group (LC048_05610 [mcp], LC048_05820 [mcp], LC048_14645 [mcp], LC048_17685 [mcp], LC048_18145 [mcp], LC048_18675 [mcp], LC048_18965 [mcp], LC048_20080 [mcp], LC048_21440 [mcp], LC048_24020 [mcp]) + LC048_05815 [cheW]/LC048_12780 [cheW] activates LC048_11920 [cheY]/LC048_12835 [cheY], LC048_12790 [cheB] and LC048_14215 [cheV] by phosphorylation.
* LC048_12790 [cheB] inhibits LC048_05610 [mcp] group by demethylation.
* LC048_06500 [cheR] activates LC048_05610 [mcp] group by methylation.
* LC048_07090 [kinB] group (LC048_07090 [kinB], LC048_09985 [kinB], LC048_16320 [kinB], LC048_16830 [kinB], LC048_21945 [kinB]) activates LC048_23925 [spo0F] by phosphorylation.
* LC048_23925 [spo0F] activates LC048_04470 [spo0B] by phosphorylation.
* LC048_04470 [spo0B] activates spo0A by phosphorylation.
* LC048_02475 [kinA]/LC048_11485 [kinA] activates LC048_23925 [spo0F] by phosphorylation.
* LC048_14425 [kinE]/LC048_17140 [kinE] activates LC048_23925 [spo0F] and spo0A by phosphorylation.
* LC048_23245 [natR] induces expression of the complex of LC048_23250 [natA] + LC048_23255 [natB].
* L-Glutamine is linked to LC048_16820 [glnK] (relation type not given).
* LC048_16820 [glnK] activates LC048_16825 [glnL] by phosphorylation.
* LC048_16825 [glnL] induces expression of glsA.
* LC048_02590 [yesM] activates LC048_02595 [yesN] by phosphorylation.
* flgM inhibits LC048_12765 [fliA].

## Genes
* LC048_03850: ATP-binding protein [K07636; EC 2.7.13.3]
* LC048_08055: alkaline phosphatase [K01077; EC 3.1.3.1]
* LC048_05260: PstS family phosphate ABC transporter substrate-binding protein [K02040]
* LC048_20475: PstS family phosphate ABC transporter substrate-binding protein [K02040]
* LC048_02390: trypsin-like peptidase domain-containing protein [K04771; EC 3.4.21.107]
* hag (LC048_00535): flagellin Hag [K02406]
* LC048_12765: FliA/WhiG family RNA polymerase sigma factor [K02405]
* motA (LC048_17680): flagellar motor stator protein MotA [K02556]
* LC048_13935: heme A synthase [K02259; EC 1.17.99.9]
* walK (LC048_23205): cell wall metabolism sensor histidine kinase WalK [K07652; EC 2.7.13.3]
* yycF (LC048_23200): response regulator YycF [K07668]
* dnaA (LC048_23040): chromosomal replication initiator protein DnaA [K02313]
* LC048_19135: sensor histidine kinase [K11629; EC 2.7.13.3]
* LC048_19140: response regulator transcription factor [K11630]
* LC048_19130: ABC transporter ATP-binding protein [K11631]
* LC048_07615: M15 family metallopeptidase [K07260; EC 3.4.17.14]
* LC048_02475: PAS domain S-box protein [K02491; EC 2.7.13.3]
* LC048_11485: PAS domain S-box protein [K02491; EC 2.7.13.3]
* LC048_07090: ATP-binding protein [K07697; EC 2.7.13.3]
* LC048_09985: ATP-binding protein [K07697; EC 2.7.13.3]
* LC048_16320: HAMP domain-containing sensor histidine kinase [K07697; EC 2.7.13.3]
* LC048_16830: ATP-binding protein [K07697; EC 2.7.13.3]
* LC048_21945: ATP-binding protein [K07697; EC 2.7.13.3]
* LC048_01820: kinase-associated lipoprotein B [K06347]
* LC048_14425: ATP-binding protein [K13533; EC 2.7.13.3]
* LC048_17140: PAS domain S-box protein [K13533; EC 2.7.13.3]
* LC048_23925: response regulator [K02490]
* LC048_04470: Spo0B C-terminal domain-containing protein [K06375; EC 2.7.-.-]
* spo0A (LC048_05685): sporulation transcription factor Spo0A [K07699]
* LC048_23245: LytTR family DNA-binding domain-containing protein [K11641]
* LC048_23250: ATP-binding cassette domain-containing protein [K09697; EC 7.2.2.4]
* LC048_23255: ABC transporter permease [K09696]
* csrA (LC048_00530): carbon storage regulator CsrA [K03563]
* comX (LC048_19460): competence pheromone ComX [K02253]
* LC048_19455: histidine kinase [K07680; EC 2.7.13.3]
* LC048_19450: response regulator transcription factor [K07691]
* LC048_00470: response regulator transcription factor [K07692]
* LC048_09175: sensor histidine kinase [K07778; EC 2.7.13.3]
* LC048_09180: response regulator transcription factor [K07693]
* LC048_09170: fatty acid desaturase [K10255; EC 1.14.19.23, 1.14.19.45]
* LC048_15765: sensor histidine kinase [K11617; EC 2.7.13.3]
* LC048_15760: response regulator transcription factor [K11618]
* LC048_18105: response regulator transcription factor [K11618]
* LC048_18125: flagellar basal body rod protein [K11619]
* liaF (LC048_18115): cell wall-active antibiotics response protein LiaF [K11622]
* glnA (LC048_12325): type I glutamate--ammonia ligase [K01915; EC 6.3.1.2]
* LC048_07180: CoA transferase subunit A [K01034; EC 2.8.3.8, 2.8.3.9]
* LC048_07185: 3-oxoacid CoA-transferase subunit B [K01035; EC 2.8.3.8, 2.8.3.9]
* LC048_02240: acetyl-CoA C-acetyltransferase [K00626; EC 2.3.1.9]
* LC048_05965: acetyl-CoA C-acyltransferase [K00626; EC 2.3.1.9]
* LC048_11005: hypothetical protein [K00626; EC 2.3.1.9]
* rpoN (LC048_01095): RNA polymerase factor sigma-54 [K03092]
* LC048_04375: type II secretion system protein [K02650]
* LC048_06500: protein-glutamate O-methyltransferase CheR [K00575; EC 2.1.1.80]
* LC048_05610: methyl-accepting chemotaxis protein [K03406]
* LC048_05820: methyl-accepting chemotaxis protein [K03406]
* LC048_14645: methyl-accepting chemotaxis protein [K03406]
* LC048_17685: methyl-accepting chemotaxis protein [K03406]
* LC048_18145: methyl-accepting chemotaxis protein [K03406]
* LC048_18675: methyl-accepting chemotaxis protein [K03406]
* LC048_18965: methyl-accepting chemotaxis protein [K03406]
* LC048_20080: methyl-accepting chemotaxis protein [K03406]
* LC048_21440: methyl-accepting chemotaxis protein [K03406]
* LC048_24020: HAMP domain-containing methyl-accepting chemotaxis protein [K03406]
* LC048_05815: chemotaxis protein CheW [K03408]
* LC048_12780: chemotaxis protein CheW [K03408]
* LC048_12785: chemotaxis protein CheA [K03407; EC 2.7.13.3]
* LC048_18740: ATP-binding protein [K03407; EC 2.7.13.3]
* LC048_11920: response regulator [K03413]
* LC048_12835: response regulator [K03413]
* LC048_12790: chemotaxis response regulator protein-glutamate methylesterase [K03412; EC 3.1.1.61, 3.5.1.44]
* LC048_14215: chemotaxis protein [K03415]
* LC048_10405: TRAP transporter substrate-binding protein [K11688]
* LC048_10400: TRAP transporter small permease [K11689]
* LC048_10395: TRAP transporter large permease [K11690]
* LC048_10470: Crp/Fnr family transcriptional regulator [K10914]
* LC048_16820: sensor histidine kinase [K07717; EC 2.7.13.3]
* LC048_16825: response regulator [K07719]
* glsA (LC048_08365): glutaminase A [K01425; EC 3.5.1.2]
* LC048_02590: histidine kinase [K07718; EC 2.7.13.3]
* LC048_02595: response regulator [K07720]
* LC048_02060: cbb3-type cytochrome c oxidase subunit I [K00404; EC 7.1.1.9]
* LC048_02055: cbb3-type cytochrome c oxidase subunit II [K00405]
* LC048_02540: cytochrome ubiquinol oxidase subunit I [K00425; EC 7.1.1.7]
* LC048_17705: cytochrome ubiquinol oxidase subunit I [K00425; EC 7.1.1.7]
* LC048_02545: cytochrome d ubiquinol oxidase subunit II [K00426; EC 7.1.1.7]
* cydB (LC048_17700): cytochrome d ubiquinol oxidase subunit II [K00426; EC 7.1.1.7]
* LC048_23290: cytochrome d ubiquinol oxidase subunit II [K00426; EC 7.1.1.7]
* wecB (LC048_00145): UDP-N-acetylglucosamine 2-epimerase (non-hydrolyzing) [K01791; EC 5.1.3.14]
* wecB (LC048_24045): UDP-N-acetylglucosamine 2-epimerase (non-hydrolyzing) [K01791; EC 5.1.3.14]
* LC048_00140: nucleotide sugar dehydrogenase [K02472; EC 1.1.1.336]
* flgM (LC048_00500): flagellar biosynthesis anti-sigma factor FlgM [K02398]

This pathway is Two-component system - Mesobacillus subterraneus.
KEGG pathway msut02020
Class: Environmental Information Processing > Signal transduction

Two-component signal transduction systems enable bacteria to sense, respond, and adapt to changes in their environment or in their intracellular state. Each two-component system consists of a sensor protein-histidine kinase (HK) and a response regulator (RR). In the prototypical two-component pathway, the sensor HK phosphorylates its own conserved His residue in response to a signal(s) in the environment. Subsequently, the phosphoryl group of HK is transferred onto a specific Asp residue on the RR. The activated RR can then effect changes in cellular physiology, often by regulating gene expression. Two-component pathways thus often enable cells to sense and respond to stimuli by inducing changes in transcription.
